A KEGG organism pathway
Organism: Microcebus murinus (gray mouse lemur) (Eukaryotes > Animals > Mammals > Primates)
Derived from the reference map by orthology, which does not show that the pathway is active here.

Interactions and regulation (reference wiring, genes placed by orthology):
* Key: -> activation, -| inhibition, => induced expression, =| repressed expression, --- binding, -+- dissociation, ..> indirect effect, -/- lost interaction, ... state change.
* Acetylcholine -> CHRNA6
* Nicotine --- CHRNA6
* 4-Aminobutanoate -> GABRA6 group (GABRA6, GABRA2, GABRA4, GABRA1, GABRA3, GABRA5, GABRB2, GABRB1, GABRB3, GABRG1, GABRG2, GABRG3, GABRD, GABRE, GABRQ, GABRP, GABRR1, GABRR2, GABRR3, 109730325 [GABRB])
* Acetylcholine -> CHRNA4/CHRNB2
* Nicotine --- CHRNA4/CHRNB2
* Acetylcholine -> CHRNA7
* Nicotine -> CHRNA7
* L-Glutamate -> GRIN1 group (GRIN1, GRIN2A, GRIN2B, GRIN2C, GRIN2D, GRIN3A, GRIN3B); GRIA1 group (GRIA1, GRIA2, GRIA3, GRIA4)

Genes:
* CACNA1A (105885431): LOW QUALITY PROTEIN: voltage-dependent P/Q-type calcium channel subunit alpha-1A [K04344]
* CHRNA4 (105875794): neuronal acetylcholine receptor subunit alpha-4 isoform X1 [K04806]
* CHRNA6 (105878178): neuronal acetylcholine receptor subunit alpha-6 [K04808]
* CHRNA7 (105871313): neuronal acetylcholine receptor subunit alpha-7 [K04809]
* CHRNB2 (105873199): neuronal acetylcholine receptor subunit beta-2 isoform X2 [K04813]
* CACNA1B (105882232): voltage-dependent N-type calcium channel subunit alpha-1B isoform X1 [K04849]
* GABRA6 (105857924): gamma-aminobutyric acid receptor subunit alpha-6 [K05175]
* GABRA2 (105859333): LOW QUALITY PROTEIN: gamma-aminobutyric acid receptor subunit alpha-2 [K05175]
* GABRA4 (105859338): gamma-aminobutyric acid receptor subunit alpha-4 [K05175]
* GABRA1 (105864847): gamma-aminobutyric acid receptor subunit alpha-1 [K05175]
* GABRA3 (105865773): gamma-aminobutyric acid receptor subunit alpha-3 [K05175]
* GABRA5 (105868903): gamma-aminobutyric acid receptor subunit alpha-5 [K05175]
* GABRB2 (105857935): gamma-aminobutyric acid receptor subunit beta-2 isoform X1 [K05181]
* GABRB1 (105859330): LOW QUALITY PROTEIN: gamma-aminobutyric acid receptor subunit beta-1 [K05181]
* GABRB3 (105868828): gamma-aminobutyric acid receptor subunit beta-3 isoform X1 [K05181]
* 109730325: gamma-aminobutyric acid receptor subunit beta-1-like [K05181]
* GABRD (105877683): gamma-aminobutyric acid receptor subunit delta isoform X1 [K05184]
* GABRE (105855139): gamma-aminobutyric acid receptor subunit epsilon [K05185]
* GABRG1 (105859331): gamma-aminobutyric acid receptor subunit gamma-1 isoform X1 [K05186]
* GABRG2 (105864846): gamma-aminobutyric acid receptor subunit gamma-2 isoform X1 [K05186]
* GABRG3 (105868811): gamma-aminobutyric acid receptor subunit gamma-3 isoform X1 [K05186]
* GABRP (105867180): gamma-aminobutyric acid receptor subunit pi isoform X1 [K05189]
* GABRR1 (105863610): gamma-aminobutyric acid receptor subunit rho-1 isoform X1 [K05190]
* GABRR2 (105863620): gamma-aminobutyric acid receptor subunit rho-2 isoform X1 [K05190]
* GABRR3 (105872743): gamma-aminobutyric acid receptor subunit rho-3 [K05190]
* GABRQ (105869850): gamma-aminobutyric acid receptor subunit theta [K05192]
* GRIA1 (105864722): glutamate receptor 1 isoform X1 [K05197]
* GRIA2 (105881765): glutamate receptor 2 isoform X1 [K05198]
* GRIA3 (105860711): glutamate receptor 3 isoform X1 [K05199]
* GRIA4 (105862465): glutamate receptor 4 isoform X1 [K05200]
* GRIN1 (105882219): glutamate receptor ionotropic, NMDA 1 [K05208]
* GRIN2A (105882598): glutamate receptor ionotropic, NMDA 2A isoform X1 [K05209]
* GRIN2B (105876685): glutamate receptor ionotropic, NMDA 2B [K05210]
* GRIN2C (105878912): glutamate receptor ionotropic, NMDA 2C [K05211]
* GRIN2D (105865636): glutamate receptor ionotropic, NMDA 2D isoform X1 [K05212]
* GRIN3A (105873750): glutamate receptor ionotropic, NMDA 3A [K05213]
* GRIN3B (105860786): glutamate receptor ionotropic, NMDA 3B [K05214]
* SLC17A6 (105854913): MFS transporter, ACS family, solute carrier family 17 (sodium-dependent inorganic phosphate cotransporter), member 6/7/8 [K12302]
* SLC17A7 (105865607): MFS transporter, ACS family, solute carrier family 17 (sodium-dependent inorganic phosphate cotransporter), member 6/7/8 [K12302]
* SLC17A8 (105883952): MFS transporter, ACS family, solute carrier family 17 (sodium-dependent inorganic phosphate cotransporter), member 6/7/8 [K12302]
* SLC32A1 (105866042): vesicular inhibitory amino acid transporter [K15015]

Name of this pathway: Nicotine addiction - Microcebus murinus (gray mouse lemur)
KEGG pathway mmur05033
Class: Human Diseases > Substance dependence
